# Chloroalkane and chloroalkene degradation - Lactiplantibacillus brownii
KEGG pathway lbs00625
Organism: Lactiplantibacillus brownii (Prokaryotes > Bacteria > Bacilli > Lactiplantibacillus)
Derived from the reference map by orthology, which does not show that the pathway is active here.
Only part of this genome's gene assignments is listed here.
Class: Metabolism > Xenobiotics biodegradation and metabolism

Reactions
  trans-3-Chloro-2-propene-1-ol => trans-3-Chloroallyl aldehyde. trans-3-Chloro-2-propene-1-ol + NAD+ <=> trans-3-Chloroallyl aldehyde + NADH + H+ (R05233, EC 1.1.1.1). Catalysed by acetaldehyde dehydrogenase / alcohol dehydrogenase: acdH (MH1LPH_02870).
  cis-3-Chloro-2-propene-1-ol => cis-3-Chloroallyl aldehyde. cis-3-Chloro-2-propene-1-ol + NAD+ <=> cis-3-Chloroallyl aldehyde + NADH + H+ (R05234, EC 1.1.1.1). Catalysed by acetaldehyde dehydrogenase / alcohol dehydrogenase: acdH.
